Organism: Planotetraspora silvatica. Proteins placed by automatic annotation (unreviewed entries).

Member: pyridoxal 5'-phosphate synthase (glutamine hydrolyzing) (EC 4.3.3.6). Genes: pdxS (Psi02_68090, A0A8J3V5H3)
  aldehydo-D-ribose 5-phosphate + D-glyceraldehyde 3-phosphate + L-glutamine = pyridoxal 5'-phosphate + L-glutamate + phosphate + 3 H2O + H(+) [RHEA:31507]
Member: pyridoxal 5'-phosphate synthase (glutamine hydrolyzing) (EC 4.3.3.6); glutaminase (EC 3.5.1.2). Genes: pdxT (Psi02_68070, A0A8J3UQT3)
  aldehydo-D-ribose 5-phosphate + D-glyceraldehyde 3-phosphate + L-glutamine = pyridoxal 5'-phosphate + L-glutamate + phosphate + 3 H2O + H(+) [RHEA:31507]
  L-glutamine + H2O = L-glutamate + NH4(+) [RHEA:15889]

Pathway: pyridoxal 5'-phosphate biosynthesis (cofactor biosynthesis) in Planotetraspora silvatica.
